L-lysine degradation via saccharopine pathway in Aspergillus caelatus

Class: Amino-acid degradation. Proteins placed by automatic annotation (unreviewed entries).

Other members. Genes: BDV27DRAFT_165744 (A0A5N7A0F4), BDV27DRAFT_124400 (A0A5N7ACV4)
